Terpenoid backbone biosynthesis - Desulfomicrobium orale
KEGG pathway doa00900
Organism: Desulfomicrobium orale (Prokaryotes > Bacteria > Thermodesulfobacteriota > Desulfomicrobium)
The steps and any description are KEGG's general ones. This genome's genes are matched to them by orthology.
Class: Metabolism > Metabolism of terpenoids and polyketides

Terpenoids, also known as isoprenoids, are a large class of natural products consisting of isoprene (C5) units. There are two biosynthetic pathways, the mevalonate pathway and the non-mevalonate pathway or the MEP/DOXP pathway, for the terpenoid building blocks: isopentenyl diphosphate (IPP) and dimethylallyl diphosphate (DMAPP). The action of prenyltransferases then generates higher-order building blocks: geranyl diphosphate (GPP), farsenyl diphosphate (FPP), and geranylgeranyl diphosphate (GGPP), which are the precursors of monoterpenoids (C10), sesquiterpenoids (C15), and diterpenoids (C20), respectively. Condensation of these building blocks gives rise to the precursors of sterols (C30) and carotenoids (C40). The MEP/DOXP pathway is absent in higher animals and fungi, but in green plants the MEP/DOXP and mevalonate pathways co-exist in separate cellular compartments. The MEP/DOXP pathway, operating in the plastids, is responsible for the formation of essential oil monoterpenes and linalyl acetate, some sesquiterpenes, diterpenes, and carotenoids and phytol. The mevalonate pathway, operating in the cytosol, gives rise to triterpenes, sterols, and most sesquiterpenes.

C5 isoprenoid biosynthesis, non-mevalonate pathway (module M00096, complete in this genome):
(1) D-Glyceraldehyde 3-phosphate + Pyruvate <=> 1-Deoxy-D-xylulose 5-phosphate. Pyruvate + D-Glyceraldehyde 3-phosphate <=> 1-Deoxy-D-xylulose 5-phosphate + CO2 (R05636, EC 2.2.1.7). Catalysed by 1-deoxy-D-xylulose-5-phosphate synthase: AXF15_10090.
(2) 1-Deoxy-D-xylulose 5-phosphate => 2-C-Methyl-D-erythritol 4-phosphate. 2-C-Methyl-D-erythritol 4-phosphate + NADP+ <=> 1-Deoxy-D-xylulose 5-phosphate + NADPH + H+ (R05688, EC 1.1.1.267). Catalysed by 1-deoxy-D-xylulose-5-phosphate reductoisomerase: AXF15_11125.
(3) 2-C-Methyl-D-erythritol 4-phosphate => 4-(Cytidine 5'-diphospho)-2-C-methyl-D-erythritol. 2-C-Methyl-D-erythritol 4-phosphate + CTP <=> 4-(Cytidine 5'-diphospho)-2-C-methyl-D-erythritol + Diphosphate (R05633, EC 2.7.7.60). Catalysed by 2-C-methyl-D-erythritol 4-phosphate cytidylyltransferase / 2-C-methyl-D-erythritol 2,4-cyclodiphosphate synthase: AXF15_10995.
(4) 4-(Cytidine 5'-diphospho)-2-C-methyl-D-erythritol => 2-Phospho-4-(cytidine 5'-diphospho)-2-C-methyl-D-erythritol. 4-(Cytidine 5'-diphospho)-2-C-methyl-D-erythritol + ATP <=> 2-Phospho-4-(cytidine 5'-diphospho)-2-C-methyl-D-erythritol + ADP (R05634, EC 2.7.1.148). Catalysed by 4-diphosphocytidyl-2-C-methyl-D-erythritol kinase: AXF15_07990.
(5) 2-Phospho-4-(cytidine 5'-diphospho)-2-C-methyl-D-erythritol => 2-C-Methyl-D-erythritol 2,4-cyclodiphosphate. 2-Phospho-4-(cytidine 5'-diphospho)-2-C-methyl-D-erythritol <=> 2-C-Methyl-D-erythritol 2,4-cyclodiphosphate + CMP (R05637, EC 4.6.1.12). Catalysed by 2-C-methyl-D-erythritol 4-phosphate cytidylyltransferase / 2-C-methyl-D-erythritol 2,4-cyclodiphosphate synthase: AXF15_10995.
(6) 2-C-Methyl-D-erythritol 2,4-cyclodiphosphate => 1-Hydroxy-2-methyl-2-butenyl 4-diphosphate. 2-C-Methyl-D-erythritol 2,4-cyclodiphosphate + 2 Reduced ferredoxin <=> 1-Hydroxy-2-methyl-2-butenyl 4-diphosphate + H2O + 2 Oxidized ferredoxin (R08689, EC 1.17.7.1). Catalysed by (E)-4-hydroxy-3-methylbut-2-enyl-diphosphate synthase: AXF15_10145. Alternatively: 1-Hydroxy-2-methyl-2-butenyl 4-diphosphate + H2O + Oxidized flavodoxin <=> 2-C-Methyl-D-erythritol 2,4-cyclodiphosphate + Reduced flavodoxin (R10859, EC 1.17.7.3). Catalysed by (E)-4-hydroxy-3-methylbut-2-enyl-diphosphate synthase: AXF15_10145.
(7) 1-Hydroxy-2-methyl-2-butenyl 4-diphosphate => Isopentenyl diphosphate. 1-Hydroxy-2-methyl-2-butenyl 4-diphosphate + 2 Reduced ferredoxin + 2 H+ <=> Isopentenyl diphosphate + 2 Oxidized ferredoxin + H2O (R05884, EC 1.17.7.4). Catalysed by 4-hydroxy-3-methylbut-2-en-1-yl diphosphate reductase: AXF15_11065.
(8) Isopentenyl diphosphate <=> Dimethylallyl diphosphate (R01123, EC 5.3.3.2). Catalysed by isopentenyl-diphosphate Delta-isomerase: AXF15_07965.

C10-C20 isoprenoid biosynthesis, bacteria (module M00364, complete in this genome):
(1) Dimethylallyl diphosphate + Isopentenyl diphosphate => Geranyl diphosphate. Dimethylallyl diphosphate + Isopentenyl diphosphate <=> Diphosphate + Geranyl diphosphate (R01658, EC 2.5.1.1). Catalysed by geranylgeranyl diphosphate synthase, type II: AXF15_10095.
(2) Geranyl diphosphate + Isopentenyl diphosphate => trans,trans-Farnesyl diphosphate. Geranyl diphosphate + Isopentenyl diphosphate <=> Diphosphate + trans,trans-Farnesyl diphosphate (R02003, EC 2.5.1.10). Catalysed by geranylgeranyl diphosphate synthase, type II: AXF15_10095.
(3) trans,trans-Farnesyl diphosphate + Isopentenyl diphosphate => Geranylgeranyl diphosphate. trans,trans-Farnesyl diphosphate + Isopentenyl diphosphate <=> Diphosphate + Geranylgeranyl diphosphate (R02061, EC 2.5.1.29). Catalysed by geranylgeranyl diphosphate synthase, type II: AXF15_10095.

Further reactions:
trans-Anhydromevalonate 5-phosphate => Isopentenyl phosphate. trans-Anhydromevalonate 5-phosphate <=> Isopentenyl phosphate + CO2 (R12895, EC 4.1.1.126). Catalysed by flavin prenyltransferase: AXF15_10530.
1-Hydroxy-2-methyl-2-butenyl 4-diphosphate => Dimethylallyl diphosphate. Dimethylallyl diphosphate + 2 Oxidized ferredoxin + H2O <=> 1-Hydroxy-2-methyl-2-butenyl 4-diphosphate + 2 Reduced ferredoxin + 2 H+ (R08210, EC 1.17.7.4). Catalysed by 4-hydroxy-3-methylbut-2-en-1-yl diphosphate reductase: AXF15_11065.
trans,trans-Farnesyl diphosphate => di-trans,poly-cis-Undecaprenyl diphosphate. trans,trans-Farnesyl diphosphate + 8 Isopentenyl diphosphate <=> di-trans,poly-cis-Undecaprenyl diphosphate + 8 Diphosphate (R06447, EC 2.5.1.31). Catalysed by undecaprenyl diphosphate synthase: AXF15_11135.
trans,trans-Farnesyl diphosphate => all-trans-Octaprenyl diphosphate. trans,trans-Farnesyl diphosphate + 5 Isopentenyl diphosphate <=> all-trans-Octaprenyl diphosphate + 5 Diphosphate (R09248, EC 2.5.1.90). Catalysed by octaprenyl-diphosphate synthase: AXF15_03685.

Modules complete in this genome:
C10-C20 isoprenoid biosynthesis, bacteria (M00364)
C5 isoprenoid biosynthesis, non-mevalonate pathway (M00096)
